# Bacterial secretion system - Raoultibacter timonensis
KEGG pathway rts03070
Organism: Raoultibacter timonensis (Prokaryotes > Bacteria > Actinomycetota > Raoultibacter)
Genes are placed on KEGG's reference pathway by orthology. The organism may not use every step.
Class: Environmental Information Processing > Membrane transport

[Genes]
CE91St31_10990: hypothetical protein [K12257]
CE91St31_16310: hypothetical protein [K03075]
secY (CE91St31_21470): protein translocase subunit SecY [K03076]
CE91St31_00030: hypothetical protein [K03217]
CE91St31_15620: hypothetical protein [K03217]
secA (CE91St31_20170): protein translocase subunit SecA [K03070; EC 7.4.2.8]
ftsY (CE91St31_15780): signal recognition particle receptor FtsY [K03110]
CE91St31_15790: signal recognition particle protein [K03106; EC 3.6.5.4]
CE91St31_00840: hypothetical protein [K03116]
CE91St31_03420: hypothetical protein [K03116]
CE91St31_09610: hypothetical protein [K03116]
tatC (CE91St31_06120): Sec-independent protein translocase protein TatC [K03118]
CE91St31_01720: hypothetical protein
CE91St31_23380: conjugal transfer protein TraG
CE91St31_28960: hypothetical protein
